Plasmalogen biosynthesis

Organism: Gallus gallus
Source: Reactome R-GGA-75896; GO: ether lipid biosynthetic process (GO:0008611)

Inferred computationally, by protein orthology, from the curated human pathway; names of forms and residue numbers follow that pathway's proteins.

Parent pathway: Wax and plasmalogen biosynthesis

Evidence (PubMed): 10553003, 11275267

Steps, following the curated links (steps without a link are placed after those that make their inputs):

Step 1: palmitoyl-CoA + DHAP => 1-palmitoylglycerone phosphate + CoASH
Equation: DHAP + PalmCoA -> Palmitoylglycerone phosphate + CoA-SH
Takes place in: peroxisomal matrix
Catalysed by: GNPAT:AGPS complex, glycerone-phosphate O-acyltransferase activity (active unit: GNPAT) (EC 2.3.1.42)
Where:
  DHAP = glycerone phosphate(2-)
  PalmCoA = palmitoyl-CoA(4-)
  Palmitoylglycerone phosphate = 1-palmitoylglycerone 3-phosphate(2-)
  CoA-SH = coenzyme A(4-)
  GNPAT:AGPS complex = complex of GNPAT, AGPS:FAD
  AGPS:FAD = complex of FAD(3-), AGPS
Evidence (PubMed): 10215861, 9536089, 11237722, 8186247
Next: step 2

Step 2: 1-palmitoylglycerone phosphate + hexadecanol => O-hexadecylglycerone phosphate + palmitate
Equation: HXOL + Palmitoylglycerone phosphate -> GO3P + PALM
Takes place in: peroxisomal matrix
Catalysed by: GNPAT:AGPS complex, alkylglycerone-phosphate synthase activity (active unit: AGPS:FAD) (EC 2.5.1.26)
Where:
  HXOL = hexadecan-1-ol
  GO3P = 1-alkylglycerone 3-phosphate(2-)
  PALM = hexadecanoate
Evidence (PubMed): 10215861, 10692424, 10415121
Follows, from another pathway: ABCD1-3 dimers transfer LCFAs from cytosol to peroxisomal matrix (in ABC transporters in lipid homeostasis)

Step 3: DHRS7B reduces GO3P to HXDG3P
Equation: GO3P + NADPH + H+ -> NADP+ + HXDG3P
Takes place in: cytosol
Catalysed by: DHRS7B [peroxisomal membrane], acylglycerone-phosphate reductase (NADP+) activity (EC 1.1.1.101)
Where:
  HXDG3P = 1-hexadecyl-sn-glycerol 3-phosphate
Evidence (PubMed): 2335525, 22863804
Leads on, in another pathway, to: 1-acyl LPA is acylated to PA by AGPAT (LPAAT) (in Synthesis of PA)

Genes (3): AGPS, DHRS7B, GNPAT